# Glycerophospholipid metabolism - Bacillus vallismortis
KEGG pathway bvm00564
Organism: Bacillus vallismortis (Prokaryotes > Bacteria > Bacilli > Bacillus)
Genes are placed on KEGG's reference pathway by orthology. The organism may not use every step.
Class: Metabolism > Lipid metabolism

## Phosphatidylethanolamine (PE) biosynthesis, PA => PS => PE (module M00093, complete in this genome)
Step 1: Phosphatidate => CDP-diacylglycerol. CTP + Phosphatidate <=> Diphosphate + CDP-diacylglycerol (R01799, EC 2.7.7.41). Catalysed by phosphatidate cytidylyltransferase: B9C48_08360.
Step 2: CDP-diacylglycerol => Phosphatidylserine. CDP-diacylglycerol + L-Serine <=> CMP + Phosphatidylserine (R01800, EC 2.7.8.8). Catalysed by CDP-diacylglycerol---serine O-phosphatidyltransferase: B9C48_01360.
Step 3: Phosphatidylserine => Phosphatidylethanolamine. Phosphatidylserine <=> Phosphatidylethanolamine + CO2 (R02055, EC 4.1.1.65). Catalysed by phosphatidylserine decarboxylase: B9C48_01370.

## Further reactions
  1,2-Diacyl-sn-glycerol => Phosphatidate. ATP + 1,2-Diacyl-sn-glycerol <=> ADP + Phosphatidate (R02240, EC 2.7.1.107). Catalysed by diacylglycerol kinase (ATP): B9C48_03540.
  sn-Glycero-3-phosphocholine => sn-Glycerol 3-phosphate + Choline. sn-Glycero-3-phosphocholine + H2O <=> Choline + sn-Glycerol 3-phosphate (R01030, EC 3.1.4.46). Catalysed by glycerophosphoryl diester phosphodiesterase: B9C48_01290, B9C48_04915, B9C48_11425, B9C48_14050.
  sn-Glycerol 3-phosphate <=> Glycerone phosphate. sn-Glycerol 3-phosphate + NAD+ <=> Glycerone phosphate + NADH + H+ (R00842, EC 1.1.1.94). Catalysed by glycerol-3-phosphate dehydrogenase (NAD(P)+): B9C48_10670.
  1-Acyl-sn-glycerol 3-phosphate => Phosphatidate. Phosphatidate + CoA <=> 1-Acyl-sn-glycerol 3-phosphate + Acyl-CoA (R02241, EC 2.3.1.51). Catalysed by 1-acyl-sn-glycerol-3-phosphate acyltransferase: B9C48_04875, B9C48_10150.
  Glycerone phosphate => sn-Glycerol 1-phosphate. sn-Glycerol 1-phosphate + NAD+ <=> Glycerone phosphate + NADH + H+ (R05679, EC 1.1.1.261). Catalysed by glycerol-1-phosphate dehydrogenase [NAD(P)+]: B9C48_13200.
  sn-Glycerol 1-phosphate => Heptaprenylglyceryl phosphate. sn-Glycerol 1-phosphate + all-trans-Heptaprenyl diphosphate <=> Heptaprenylglyceryl phosphate + Diphosphate (R12699, EC 2.5.1.-). Catalysed by heptaprenylglyceryl phosphate synthase: B9C48_03480.
  Heptaprenylglycerol => Diacetylheptaprenylglycerol. Heptaprenylglycerol + 2 Acetyl-CoA <=> Diacetylheptaprenylglycerol + 2 CoA (R12701, EC 2.3.1.-). Catalysed by heptaprenylglycerol acetyltransferase: B9C48_16495.
  Glycerone phosphate => sn-Glycerol 1-phosphate. sn-Glycerol 1-phosphate + NADP+ <=> Glycerone phosphate + NADPH + H+ (R05680, EC 1.1.1.261). Catalysed by glycerol-1-phosphate dehydrogenase [NAD(P)+]: B9C48_13200.
  sn-Glycerol 3-phosphate <=> Glycerone phosphate. sn-Glycerol 3-phosphate + NADP+ <=> Glycerone phosphate + NADPH + H+ (R00844, EC 1.1.1.94). Catalysed by glycerol-3-phosphate dehydrogenase (NAD(P)+): B9C48_10670.
  sn-Glycerol 3-phosphate <=> Glycerone phosphate. sn-Glycerol 3-phosphate + FAD <=> Glycerone phosphate + FADH2 (R00848, EC 1.1.5.3). Catalysed by glycerol-3-phosphate dehydrogenase: B9C48_04765.
  sn-Glycerol 3-phosphate => CDP-glycerol. CTP + sn-Glycerol 3-phosphate <=> Diphosphate + CDP-glycerol (R00856, EC 2.7.7.39). Catalysed by glycerol-3-phosphate cytidylyltransferase: B9C48_16865.
  sn-Glycerol 3-phosphate => 1-Acyl-sn-glycerol 3-phosphate. Acyl phosphate + sn-Glycerol 3-phosphate <=> 1-Acyl-sn-glycerol 3-phosphate + Orthophosphate (R12241, EC 2.3.1.275). Catalysed by acyl phosphate:glycerol-3-phosphate acyltransferase: B9C48_09140.
  sn-Glycero-3-phosphoethanolamine => Ethanolamine + sn-Glycerol 3-phosphate. sn-Glycero-3-phosphoethanolamine + H2O <=> Ethanolamine + sn-Glycerol 3-phosphate (R01470, EC 3.1.4.46). Catalysed by glycerophosphoryl diester phosphodiesterase: B9C48_01290, B9C48_04915, B9C48_11425, B9C48_14050.
  CDP-diacylglycerol => Phosphatidylglycerophosphate. CDP-diacylglycerol + sn-Glycerol 3-phosphate <=> CMP + Phosphatidylglycerophosphate (R01801, EC 2.7.8.5). Catalysed by CDP-diacylglycerol---glycerol-3-phosphate 3-phosphatidyltransferase: B9C48_08550.
  Phosphatidylglycerophosphate => Phosphatidylglycerol. Phosphatidylglycerophosphate + H2O <=> Phosphatidylglycerol + Orthophosphate (R02029, EC 3.1.3.27). Catalysed by phosphatidylglycerophosphatase: B9C48_12185.
  Phosphatidylglycerol => Cardiolipin. 2 Phosphatidylglycerol <=> Cardiolipin + Glycerol (R07390, EC 2.7.8.-). Catalysed by cardiolipin synthase A/B: B9C48_17310, B9C48_17605, B9C48_17625.

## Other genes on the map
  B9C48_14060: phospholipase [K01048; EC 3.1.1.5]

## Modules complete in this genome
  Phosphatidylethanolamine (PE) biosynthesis, PA => PS => PE (M00093)
